# Fructose and mannose metabolism - Spirosoma linguale
KEGG pathway sli00051
Organism: Spirosoma linguale (Prokaryotes > Bacteria > Bacteroidota > Spirosoma)
Genes are placed on KEGG's reference pathway by orthology. The organism may not use every step.
Class: Metabolism > Carbohydrate metabolism

GDP-Man biosynthesis, Fru-6P => GDP-Man (module M01000, complete in this genome)
1. D-Fructose 6-phosphate <=> D-Mannose 6-phosphate. D-Mannose 6-phosphate <=> D-Fructose 6-phosphate (R00772, EC 5.3.1.8). Catalysed by mannose-6-phosphate isomerase: Slin_0309.
2. D-Mannose 6-phosphate <=> D-Mannose 1-phosphate (R01818, EC 5.4.2.8). Catalysed by phosphomannomutase: Slin_2856.
3. D-Mannose 1-phosphate => GDP-mannose. GTP + D-Mannose 1-phosphate <=> Diphosphate + GDP-mannose (R00885, EC 2.7.7.13). Catalysed by mannose-1-phosphate guanylyltransferase: Slin_5196.

GDP-L-Fuc biosynthesis, GDP-Man => GDP-L-Fuc (module M01016, complete in this genome)
1. GDP-mannose => GDP-4-dehydro-6-deoxy-D-mannose. GDP-mannose <=> GDP-4-dehydro-6-deoxy-D-mannose + H2O (R00888, EC 4.2.1.47). Catalysed by GDPmannose 4,6-dehydratase: Slin_5153.
2. GDP-4-dehydro-6-deoxy-D-mannose => GDP-L-fucose. GDP-L-fucose + NADP+ <=> GDP-4-dehydro-6-deoxy-D-mannose + NADPH + H+ (R05692, EC 1.1.1.271). Catalysed by GDP-L-fucose synthase: Slin_5688.

Further reactions
D-Fructose => D-Fructose 6-phosphate. ATP + D-Fructose <=> ADP + D-Fructose 6-phosphate (R00760, EC 2.7.1.4). Catalysed by fructokinase: Slin_1583, Slin_3183.
D-Fructose 6-phosphate => D-Fructose 1,6-bisphosphate. ATP + D-Fructose 6-phosphate <=> ADP + D-Fructose 1,6-bisphosphate (R00756, EC 2.7.1.11). Catalysed by 6-phosphofructokinase 1: Slin_4275; 6-phosphofructokinase 2: Slin_3541.
D-Fructose 1,6-bisphosphate => D-Fructose 6-phosphate. D-Fructose 1,6-bisphosphate + H2O <=> D-Fructose 6-phosphate + Orthophosphate (R00762, EC 3.1.3.11). Catalysed by fructose-1,6-bisphosphatase I: Slin_1243.
D-Fructose 1,6-bisphosphate <=> D-Glyceraldehyde 3-phosphate. D-Fructose 1,6-bisphosphate <=> Glycerone phosphate + D-Glyceraldehyde 3-phosphate (R01068, EC 4.1.2.13). Catalysed by fructose-bisphosphate aldolase, class II: Slin_0254.
D-Glyceraldehyde 3-phosphate <=> Glycerone phosphate (R01015, EC 5.3.1.1). Catalysed by triosephosphate isomerase (TIM): Slin_5608.
D-Fructose 1-phosphate <=> Glycerone phosphate + D-Glyceraldehyde (R02568, EC 4.1.2.13). Catalysed by fructose-bisphosphate aldolase, class II: Slin_0254.
1,4-beta-D-Mannan => D-Mannose. 1,4-beta-D-Mannan + (n-1) H2O <=> n D-Mannose (R01332, EC 3.2.1.78). Catalysed by mannan endo-1,4-beta-mannosidase: Slin_3032, Slin_6532.
Fructan => D-Fructose. Fructan(n+1) + H2O <=> D-Fructose + Fructan(n) (R00879, EC 3.2.1.80). Catalysed by fructan beta-fructosidase: Slin_3182.
L-Rhamnose <=> L-Rhamnulose (R02437, EC 5.3.1.14). Catalysed by L-rhamnose isomerase / sugar isomerase: Slin_1804.
2-Dehydro-3-deoxy-L-rhamnonate => 2,4-Diketo-3-deoxy-L-fuconate. 2-Dehydro-3-deoxy-L-rhamnonate + NAD+ <=> 2,4-Diketo-3-deoxy-L-fuconate + NADH + H+ (R11339, EC 1.1.1.401). Catalysed by 2-dehydro-3-deoxy-L-rhamnonate dehydrogenase (NAD+): Slin_0608.
ADP-mannose => D-Mannose 1-phosphate. ADP-mannose + H2O <=> AMP + D-Mannose 1-phosphate (R02677, EC 3.6.1.21). Catalysed by ADP-sugar diphosphatase: Slin_5285, Slin_5741.
D-Sorbitol <=> D-Fructose. D-Sorbitol + NAD+ <=> D-Fructose + NADH + H+ (R00875, EC 1.1.1.14). Catalysed by L-iditol 2-dehydrogenase: Slin_4509.
alpha-D-Glucose <=> D-Fructose (R00878, EC 5.3.1.5). Catalysed by xylose isomerase: Slin_0349, Slin_4384.
D-Sorbitol => alpha-D-Glucose. D-Sorbitol + Oxygen <=> alpha-D-Glucose + Hydrogen peroxide (R11620, EC 1.1.3.41). Catalysed by alditol oxidase: Slin_6373.
D-Allose 6-phosphate <=> D-Allulose 6-phosphate (R09030, EC 5.3.1.6). Catalysed by ribose 5-phosphate isomerase B: Slin_2701.
L-Fucono-1,5-lactone => L-Fuconate. L-Fucono-1,5-lactone + H2O <=> L-Fuconate (R10689, EC 3.1.1.120). Catalysed by L-fucono-1,5-lactonase: Slin_0412.
beta-L-Fucopyranose => L-Fucono-1,5-lactone. beta-L-Fucopyranose + NADP+ <=> L-Fucono-1,5-lactone + NADPH + H+ (R13105, EC 1.1.1.435). Catalysed by L-fucose dehydrogenase: Slin_0310.
D-Mannitol 1-phosphate <=> Mannitol. D-Mannitol 1-phosphate + H2O <=> Mannitol + Orthophosphate (R02167, EC 3.1.3.22). Catalysed by mannitol-1-/sugar-/sorbitol-6-/2-deoxyglucose-6-phosphatase: Slin_2846.

Other genes on the map
Slin_0311: protein of unknown function DUF718 [K29028; EC 5.1.3.29]

Compounds on the reference map, across all species
D-Fructose 6-phosphate; D-Fructose; GDP-mannose; Glycerone phosphate; D-Glyceraldehyde 3-phosphate; D-Mannose; (S)-Lactate; L-Sorbose; alpha-D-Glucose; D-Mannose 6-phosphate; GDP-L-fucose; D-Fructose 1,6-bisphosphate; Mannitol; (S)-Lactaldehyde; Mannan; L-Rhamnose; D-Glyceraldehyde; D-Mannose 1-phosphate; D-Mannitol 1-phosphate; beta-D-Fructose 2,6-bisphosphate; D-Sorbitol; L-Rhamnulose; GDP-D-mannuronate; L-Fucose; D-Fructose 1-phosphate; Sorbitol 6-phosphate; L-Fuculose 1-phosphate; L-Rhamnulose 1-phosphate; GDP-4-dehydro-6-deoxy-D-mannose; Fructan; D-Allose; L-Fuconate; L-Fuculose; (Alginate)n; L-Rhamnonate; L-Rhamnofuranose; 1,4-beta-D-Mannan; Sorbose 1-phosphate; D-Allose 6-phosphate; GDP-6-deoxy-D-talose; L-Fucose 1-phosphate; L-Rhamnono-1,4-lactone; GDP-6-deoxy-D-mannose; beta-D-Fructose 2-phosphate; 2-Dehydro-3-deoxy-L-fuconate; 2-Dehydro-3-deoxy-L-rhamnonate; (beta-D-Mannuronate)n; Oligouronide with 4-deoxy-alpha-L-erythro-hex-4-enopyranuronosyl group; ADP-mannose; 2-(alpha-D-Mannosyl)-3-phosphoglycerate; 2-O-(alpha-D-Mannosyl)-D-glycerate; L-Fucono-1,5-lactone; D-Allulose 6-phosphate; 2,4-Diketo-3-deoxy-L-fuconate; beta-L-Fucopyranose

Modules complete in this genome
GDP-L-Fuc biosynthesis, GDP-Man => GDP-L-Fuc (M01016)
GDP-Man biosynthesis, Fru-6P => GDP-Man (M01000)

Related pathways
Glycolysis / Gluconeogenesis; Galactose metabolism; Ascorbate and aldarate metabolism; Amino sugar and nucleotide sugar metabolism; Pyruvate metabolism
